Pertussis - Burkholderia lata
KEGG pathway bur05133
Organism: Burkholderia lata (Prokaryotes > Bacteria > Betaproteobacteria > Burkholderia)
Derived from the reference map by orthology, which does not show that the pathway is active here.
Class: Human Diseases > Infectious disease: bacterial

## Interactions and regulation (reference wiring, genes placed by orthology)
* Bcep18194_A4771 [fimA]/Bcep18194_A4774 [fimA] is linked to Heparin (relation type not given).

## Genes
* Bcep18194_A4771: Fimbrial protein [K07345]
* Bcep18194_A4774: Fimbrial protein [K07345]
* Bcep18194_A4395: Fimbrial biogenesis outer membrane usher protein [K07347]
* Bcep18194_A4772: Fimbrial biogenesis outer membrane usher protein [K07347]
* Bcep18194_A5759: Fimbrial biogenesis outer membrane usher protein [K07347]
* Bcep18194_B1054: outer membrane efflux protein [K12340]
* Bcep18194_B1841: outer membrane efflux protein [K12340]
